Organism: Haloarcula limicola. Proteins placed by automatic annotation (unreviewed entries).

Sub-pathway: L-histidine from 5-phospho-alpha-D-ribose 1-diphosphate
Step 1 of 9: ATP phosphoribosyltransferase (EC 2.4.2.17). Genes: hisG (KTS45_15100, A0A8J7Y778)
  1-(5-phospho-beta-D-ribosyl)-ATP + diphosphate = 5-phospho-alpha-D-ribose 1-diphosphate + ATP [RHEA:18473]
Step 2 of 9: phosphoribosyl-ATP diphosphatase (EC 3.6.1.31). Genes: hisE (KTS45_07965, A0A8J7Y490)
  1-(5-phospho-beta-D-ribosyl)-ATP + H2O = 1-(5-phospho-beta-D-ribosyl)-5'-AMP + diphosphate + H(+) [RHEA:22828]
Step 3 of 9: phosphoribosyl-AMP cyclohydrolase (EC 3.5.4.19). Genes: hisI (KTS45_16170, A0A8J7YBR7)
  1-(5-phospho-beta-D-ribosyl)-5'-AMP + H2O = 1-(5-phospho-beta-D-ribosyl)-5-[(5-phospho-beta-D-ribosylamino)methylideneamino]imidazole-4-carboxamide [RHEA:20049]
Step 4 of 9: 1-(5-phosphoribosyl)-5-[(5-phosphoribosylamino)methylideneamino]imidazole-4-carboxamide isomerase (EC 5.3.1.16). Genes: hisA (KTS45_16140, A0A8J8C9R5)
  1-(5-phospho-beta-D-ribosyl)-5-[(5-phospho-beta-D-ribosylamino)methylideneamino]imidazole-4-carboxamide = 5-[(5-phospho-1-deoxy-D-ribulos-1-ylimino)methylamino]-1-(5-phospho-beta-D-ribosyl)imidazole-4-carboxamide [RHEA:15469]
Step 5 of 9: imidazole glycerol-phosphate synthase (EC 4.3.2.10). Genes: hisF (KTS45_09935, A0A8J7Y5N0)
  5-[(5-phospho-1-deoxy-D-ribulos-1-ylimino)methylamino]-1-(5-phospho-beta-D-ribosyl)imidazole-4-carboxamide + L-glutamine = D-erythro-1-(imidazol-4-yl)glycerol 3-phosphate + 5-amino-1-(5-phospho-beta-D-ribosyl)imidazole-4-carboxamide + L-glutamate + H(+) [RHEA:24793]
Step 5 of 9: imidazole glycerol-phosphate synthase (EC 4.3.2.10); glutaminase (EC 3.5.1.2). Genes: hisH (KTS45_14895, A0A8J7Y7I0)
  5-[(5-phospho-1-deoxy-D-ribulos-1-ylimino)methylamino]-1-(5-phospho-beta-D-ribosyl)imidazole-4-carboxamide + L-glutamine = D-erythro-1-(imidazol-4-yl)glycerol 3-phosphate + 5-amino-1-(5-phospho-beta-D-ribosyl)imidazole-4-carboxamide + L-glutamate + H(+) [RHEA:24793]
  L-glutamine + H2O = L-glutamate + NH4(+) [RHEA:15889]
Step 6 of 9: imidazoleglycerol-phosphate dehydratase (EC 4.2.1.19). Genes: hisB (KTS45_16120, A0A8J7YEF3)
  D-erythro-1-(imidazol-4-yl)glycerol 3-phosphate = 3-(imidazol-4-yl)-2-oxopropyl phosphate + H2O [RHEA:11040]
Step 7 of 9: histidinol-phosphate transaminase (EC 2.6.1.9). Genes: hisC (KTS45_01425, A0A8J7Y7T6)
  L-histidinol phosphate + 2-oxoglutarate = 3-(imidazol-4-yl)-2-oxopropyl phosphate + L-glutamate [RHEA:23744]
Step 9 of 9: histidinol dehydrogenase (EC 1.1.1.23). Genes: hisD (KTS45_13245, A0A8J7YBH2), hisD (KTS45_00860, A0A8J8C359)
  L-histidinol + 2 NAD(+) + H2O = L-histidine + 2 NADH + 3 H(+) [RHEA:20641]

Pathway: L-histidine biosynthesis (amino-acid biosynthesis) in Haloarcula limicola.
